Organism: Herbinix hemicellulosilytica. Proteins placed by automatic annotation (unreviewed entries).

Sub-pathway: D-xylulose 5-phosphate from L-arabinose (bacterial route)
Step 1 of 3: L-arabinose isomerase (EC 5.3.1.4). Genes: araA (HHT355_0395, A0A0H5STI9)
  beta-L-arabinopyranose = L-ribulose [RHEA:14821]

Pathway: L-arabinose degradation via L-ribulose (carbohydrate degradation) in Herbinix hemicellulosilytica.
